# Btnl9
Organism: Rattus norvegicus (translated from human by orthology)
Evidence: text mining, prediction, high-throughput screens or automatic expansion of pathway diagrams; not curated as such by hand
Identifier: M0R7E0

Text-mined or predicted regulation:
1. Transcription factors without a cited paper, each regulates transcription of Btnl9: Egr1, Fos, Zfp263 [PAZAR, DoRothEA confidence D]; Ep300 [ENCODE-distal]; Mbd2 [ReMap, DoRothEA confidence D]